Organism: Mus musculus (translated from human by orthology)

Regulation collected from pathway and interaction resources:
Signalling regulators without a cited paper, each activates [this gene product]: Akt1 [PhosphoNetworks, Wang]
Signalling regulators without a cited paper, each acts on [this gene product]: Aurkb [HPRD, PhosphoSite, iPTMnet]
Ar (Androgen receptor) regulates transcription of [this gene product] [HTRIdb; PMID 20610535]
Binding partners, no direction known: Ezr [HINT, HuRI, IntAct; PMID 33961781, 32296183]

Target: Misp
Identifier: Q9D279
Protein name: Mitotic interactor and substrate of PLK1